One subsystem of EMBL GEMs Luteimonas mephitis DSM 12574, a genome-scale metabolic model of Luteimonas mephitis DSM 12574: 29 reactions and 14 genes.
The model file names no subsystems; reactions are grouped by the subsystem or pathway that their identifiers have in BiGG, VMH, KEGG or MetaCyc, so a group may be only a fragment of its pathway.

reaction | equation | compartment | EC | gene rule | PMID
4 aminobutyrate reversible transport in via proton symport | 4-Aminobutanoate [extracellular space] + H+ [extracellular space] <=> 4-Aminobutanoate [cytosol] + H+ [cytosol] | several | - | - | -
Acetoacetate transport via proton symport | Acetoacetate [extracellular space] + H+ [extracellular space] <=> Acetoacetate [cytosol] + H+ [cytosol] | several | - | WP_084499691.1 | -
Acetaldehyde reversible transport | Acetaldehyde [extracellular space] <=> Acetaldehyde [cytosol] | several | - | none (spontaneous) | -
D arabinose reversible transport | D Arabinose [extracellular space] <=> D Arabinose [cytosol] | several | - | - | -
L arganine reversible transport via proton symport | L-Arginine [extracellular space] + H+ [extracellular space] => L-Arginine [cytosol] + H+ [cytosol] | several | - | WP_027080181.1 | -
ARGtiDF | L-Arginine [extracellular space] <=> L-Arginine [cytosol] | several | - | WP_027080181.1 | -
Butyrate transport via proton symport, reversible | Butyrate (n-C4:0) [extracellular space] + H+ [extracellular space] <=> Butyrate (n-C4:0) [cytosol] + H+ [cytosol] | several | - | WP_084499691.1 | -
Benzoate transport (diffusion) | Benzoate [extracellular space] <=> Benzoate [cytosol] | several | - | none (spontaneous) | -
Choline transport via proton symport | Choline [extracellular space] + H+ [extracellular space] <=> Choline [cytosol] + H+ [cytosol] | several | - | - | -
CO2 transporter via diffusion | CO2 [extracellular space] <=> CO2 [cytosol] | several | - | none (spontaneous) | -
D glucosamine 6 phosphate reversible uniport | D-Glucosamine 6-phosphate [extracellular space] <=> D-Glucosamine 6-phosphate [cytosol] | several | - | - | -
H2O transport via diffusion | H2O [extracellular space] <=> H2O [cytosol] | several | - | WP_027080117.1 (can also be spontaneous) | -
H2St | Hydrogen sulfide [extracellular space] <=> Hydrogen sulfide [cytosol] | several | - | none (spontaneous) | -
LYStiDF | L-Lysine [extracellular space] <=> L-Lysine [cytosol] | several | - | WP_027080181.1 | -
Methanol diffusion | Methanol [extracellular space] <=> Methanol [cytosol] | several | - | - | -
Sodium proton antiporter  HNA is 11 | Sodium [cytosol] + H+ [extracellular space] => H+ [cytosol] + Sodium [extracellular space] | several | - | WP_027079108.1 or WP_027079110.1 or WP_027079112.1 or WP_027081395.1 or WP_036134566.1 or WP_051175943.1 | -
Ammonia reversible transport | Ammonium [extracellular space] <=> Ammonium [cytosol] | several | - | none (spontaneous) | -
NO transport (diffusion) | Nitric oxide [extracellular space] <=> Nitric oxide [cytosol] | several | - | - | -
O2 transport  diffusion | O2 [extracellular space] <=> O2 [cytosol] | several | - | none (spontaneous) | -
Ornithine transport via diffusion | Ornithine [extracellular space] <=> Ornithine [cytosol] | several | - | WP_027080181.1 | -
Phosphate reversible transport via symport | H+ [extracellular space] + Phosphate [extracellular space] <=> H+ [cytosol] + Phosphate [cytosol] | several | - | WP_027081461.1 | -
Na+/Proline-L symporter | Sodium [extracellular space] + L-Proline [extracellular space] => Sodium [cytosol] + L-Proline [cytosol] | several | - | WP_027080475.1 | -
Pyridoxine transport via diffusion | Pyridoxine [extracellular space] <=> Pyridoxine [cytosol] | several | - | - | -
SO4t4 2 | 2 Sodium [extracellular space] + Sulfate [extracellular space] => 2 Sodium [cytosol] + Sulfate [cytosol] | several | - | WP_027079454.1 | -
Spermidine transport out via proton antiport | Spermidine [cytosol] + H+ [extracellular space] => H+ [cytosol] + Spermidine [extracellular space] | several | - | WP_027080328.1 | -
Urea transport via facilitate diffusion | Urea [extracellular space] <=> Urea [cytosol] | several | - | - | -
Uridine transport in via proton symport | H+ [extracellular space] + Uridine [extracellular space] => H+ [cytosol] + Uridine [cytosol] | several | - | WP_027079186.1 | -
Xanthine reversible transport | Xanthine [extracellular space] <=> Xanthine [cytosol] | several | - | - | -
Xanthosine transport in via proton symport | H+ [extracellular space] + Xanthosine [extracellular space] <=> H+ [cytosol] + Xanthosine [cytosol] | several | - | WP_027079186.1 | -

Subsystem: Transport, extracellular